A KEGG organism pathway
Organism: Ferrimonas balearica (Prokaryotes > Bacteria > other Gammaproteobacteria > Ferrimonas)
Derived from the reference map by orthology, which does not show that the pathway is active here.

[Reactions]
- (3S,6R)-6-Isopropenyl-3-methyl-2-oxo-oxepanone => (5R)-6-Hydroxy-5-isopropenyl-2-methylhexanoate. (3S,6R)-6-Isopropenyl-3-methyl-2-oxo-oxepanone + H2O <=> (5R)-6-Hydroxy-5-isopropenyl-2-methylhexanoate (R06391, EC 3.1.1.83). Catalysed by epsilon-lactone hydrolase: Fbal_0749.
- (4R,7R)-4-Isopropenyl-7-methyl-2-oxo-oxepanone => (3R)-6-Hydroxy-3-isopropenyl-heptanoate. (4R,7R)-4-Isopropenyl-7-methyl-2-oxo-oxepanone + H2O <=> (3R)-6-Hydroxy-3-isopropenyl-heptanoate (R06390, EC 3.1.1.83). Catalysed by epsilon-lactone hydrolase: Fbal_0749.
- (3S,6S)-6-Isopropenyl-3-methyl-2-oxo-oxepanone => (5S)-6-Hydroxy-5-isopropenyl-2-methylhexanoate. (3S,6S)-6-Isopropenyl-3-methyl-2-oxo-oxepanone + H2O <=> (5S)-6-Hydroxy-5-isopropenyl-2-methylhexanoate (R06393, EC 3.1.1.83). Catalysed by epsilon-lactone hydrolase: Fbal_0749.
- (4S,7R)-4-Isopropenyl-7-methyl-2-oxo-oxepanone => (3S)-6-Hydroxy-3-isopropenyl-heptanoate. (4S,7R)-4-Isopropenyl-7-methyl-2-oxo-oxepanone + H2O <=> (3S)-6-Hydroxy-3-isopropenyl-heptanoate (R06392, EC 3.1.1.83). Catalysed by epsilon-lactone hydrolase: Fbal_0749.

Name of this pathway: Limonene and pinene degradation - Ferrimonas balearica
KEGG pathway fbl00903
Class: Metabolism > Metabolism of terpenoids and polyketides
